Protein homeostasis > proteolysis > metallopeptidase activities > M16-class metallopeptidase activities > peptidase (Nardilysin-like)
Manihot esculenta, MapMan bin assignment (MapMan store resource 540)

Identifier: 19.4.5.4.2
Parent bin: Protein homeostasis > proteolysis > metallopeptidase activities > M16-class metallopeptidase activities

Genes assigned to this bin (3):
- LOC110620723 (insulin-degrading enzyme-like 1, peroxisomal)
- LOC110622795 (insulin-degrading enzyme-like 1, peroxisomal)
- manes.02g211600
